Organism: Brachypodium distachyon
Source: BrachypodiumCyc table of 20230103 (computationally predicted pathway/genome database)

Reaction steps:
1. ATP + CMP <=> ADP + CDP (EC 2.7.4.14, 2.7.4.25)
   enzyme: CMP kinase, encoded by Bradi1g20640, Bradi1g51830, Bradi5g02200
2. ATP + CDP => ADP + CTP (EC 2.7.4.6)
   enzyme: nucleoside-diphosphate kinase, encoded by Bradi4g05300, Bradi3g46220, Bradi3g33570, Bradi2g14210, Bradi1g51830, Bradi1g27120, Bradi1g25175

Genes (9): Bradi1g20640, Bradi1g51830, Bradi5g02200, Bradi4g05300, Bradi3g46220, Bradi3g33570, Bradi2g14210, Bradi1g27120, Bradi1g25175

This is the pathway CMP phosphorylation

Identifier: PWY-7205
Pathway class: Pyrimidine Nucleotide Salvage
Part of: superpathway of pyrimidine ribonucleosides salvage
Linked pathways: CMP -> pyrimidine ribonucleosides salvage I
Evidence in the reference record: experimental
